Fructose and mannose metabolism in Crossiella equi NRRL B 24104
Subsystem of EMBL GEMs Crossiella equi NRRL B 24104, a genome-scale metabolic model of Crossiella equi NRRL B 24104. It holds 4 reactions and 5 genes.
The model file names no subsystems; reactions are grouped by the subsystem or pathway that their identifiers have in BiGG, VMH, KEGG or MetaCyc, so a group may be only a fragment of its pathway.

- D-Fructose 1-phosphate <-> Dihydroxyacetone phosphate + D-Glyceraldehyde in the cytosol. D Fructose 1 phosphate D glyceraldehyde 3 phosphate lyase (EC 4.1.2.13), encoded by WP_086781901.1 or WP_086786715.1.
- GTP + H+ + D-Mannose 1-phosphate -> GDP-D-mannose + Diphosphate in the cytosol. Mannose 1 phosphate guanylyltransferase (EC 2.7.7.13), encoded by WP_086783211.1 or WP_086789407.1.
- H+ [extracellular space] + L-Rhamnose [extracellular space] -> H+ [cytosol] + L-Rhamnose [cytosol]. L-rhamnose transport via proton symport, no gene assigned.
- NAD+ + D-Sorbitol -> D-Fructose + H+ + NADH in the cytosol. D sorbitol dehydrogenase  D fructose producing (EC 1.1.1.15), encoded by WP_086781475.1.

Genes: WP_086781901.1, WP_086786715.1, WP_086783211.1, WP_086789407.1, WP_086781475.1